DNA replication - Marinomonas pontica
KEGG pathway mpon03030
Organism: Marinomonas pontica (Prokaryotes > Bacteria > other Gammaproteobacteria > Marinomonas)
Derived from the reference map by orthology, which does not show that the pathway is active here.
Only part of this genome's gene assignments is listed here.
Class: Genetic Information Processing > Replication and repair

[Genes]
ligA_2 (MACH16_23840): DNA ligase [K01972; EC 6.5.1.2]
MACH16_24170: replicative DNA helicase [K02314; EC 5.6.2.3]
dnaG (MACH16_25210): DNA primase [K02316; EC 2.7.7.101]
MACH16_02010: DNA polymerase I [K02335; EC 2.7.7.7]
MACH16_08820: DNA-directed DNA polymerase [K02337; EC 2.7.7.7]
dnaN (MACH16_00020): DNA polymerase III subunit beta [K02338; EC 2.7.7.7]
holA (MACH16_20860): DNA polymerase III subunit delta [K02340; EC 2.7.7.7]
holB (MACH16_16520): DNA polymerase III subunit delta' [K02341; EC 2.7.7.7]
dnaQ (MACH16_11920): DNA polymerase III subunit epsilon [K02342; EC 2.7.7.7]
MACH16_28220: DNA polymerase III subunit epsilon [K02342; EC 2.7.7.7]
MACH16_30910: 3'-5' exonuclease [K02342; EC 2.7.7.7]
MACH16_17750: hypothetical protein [K02343; EC 2.7.7.7]
rnhA (MACH16_11910): ribonuclease H [K03469; EC 3.1.26.4]
rnhB (MACH16_08810): ribonuclease HII [K03470; EC 3.1.26.4]
